Organism: Cimex lectularius. Proteins placed by automatic annotation (unreviewed entries).

Other members. Genes: LOC106667990 (A0A8I6RUX2)

Pathway: methylglyoxal degradation (secondary metabolite metabolism) in Cimex lectularius.
